Putative Transporters in Arthrobacter subterraneus NP 1H
Subsystem of EMBL GEMs Arthrobacter subterraneus NP 1H, a genome-scale metabolic model of Arthrobacter subterraneus NP 1H. It holds 3 reactions and 1 gene.
The model file names no subsystems; reactions are grouped by the subsystem or pathway that their identifiers have in BiGG, VMH, KEGG or MetaCyc, so a group may be only a fragment of its pathway.

1. D-glucarate transport via proton symport, reversible (GLCRt2r)
   D-Glucarate [extracellular space] + H+ [extracellular space] <=> D-Glucarate [cytosol] + H+ [cytosol]

2. 3-hydroxycinnamic acid transport via proton symport, reversible (HCINNMt2r)
   3-hydroxycinnamic acid [extracellular space] + H+ [extracellular space] <=> 3-hydroxycinnamic acid [cytosol] + H+ [cytosol]
   Genes: WP_090587279.1

3. 3-(3-hydroxyphenyl)propionate transport via proton symport, reversible (HPPPNt2r)
   3-(3-hydroxy-phenyl)propionate [extracellular space] + H+ [extracellular space] <=> 3-(3-hydroxy-phenyl)propionate [cytosol] + H+ [cytosol]
   Genes: WP_090587279.1